Organism: Labedella endophytica. Proteins placed by automatic annotation (unreviewed entries).

Sub-pathway: D-glyceraldehyde 3-phosphate and acetaldehyde from 2-deoxy-alpha-D-ribose 1-phosphate
Step 2 of 2: deoxyribose-phosphate aldolase (EC 4.1.2.4). Genes: deoC (ELQ94_01520, A0A3S0VIE8)
  2-deoxy-D-ribose 5-phosphate = D-glyceraldehyde 3-phosphate + acetaldehyde [RHEA:12821]

Pathway: 2-deoxy-D-ribose 1-phosphate degradation (carbohydrate degradation) in Labedella endophytica.
